Organism: Sulfoacidibacillus thermotolerans. Proteins placed by automatic annotation (unreviewed entries).

Sub-pathway: L-seryl-tRNA(Sec) from L-serine and tRNA(Sec)
Step 1 of 1: serine--tRNA ligase (EC 6.1.1.11). Genes: serS (BM613_13340, A0A2U3D2Y6)
  tRNA(Ser) + L-serine + ATP = L-seryl-tRNA(Ser) + AMP + diphosphate + H(+) [RHEA:12292]
  tRNA(Sec) + L-serine + ATP = L-seryl-tRNA(Sec) + AMP + diphosphate + H(+) [RHEA:42580]

Sub-pathway: selenocysteinyl-tRNA(Sec) from L-seryl-tRNA(Sec) (bacterial route)
Step 1 of 1: L-seryl-tRNA(Sec) selenium transferase (EC 2.9.1.1). Genes: selA (BM613_07150, A0A2U3D928)
  L-seryl-tRNA(Sec) + selenophosphate + H(+) = L-selenocysteinyl-tRNA(Sec) + phosphate [RHEA:22728]

Pathway: selenocysteinyl-tRNA(Sec) biosynthesis (aminoacyl-trna biosynthesis) in Sulfoacidibacillus thermotolerans.
